DUMP biosynthesis in Pseudidiomarina atlantica

Class: Pyrimidine metabolism. Proteins placed by automatic annotation (unreviewed entries).

Sub-pathway: dUMP from dCTP (dUTP route)
Step 1 of 2: dCTP deaminase (EC 3.5.4.13). Genes: dcd (IDAT_01535, A0A094IVH1)
  dCTP + H2O + H(+) = dUTP + NH4(+) [RHEA:22680]
